# Peroxisome - yeast - Psilocybe cubensis (magic mushroom)
KEGG pathway pcub04149
Organism: Psilocybe cubensis (magic mushroom) (Eukaryotes > Fungi > Basidiomycetes > Agaricomycetes)
Derived from the reference map by orthology, which does not show that the pathway is active here.
Only part of this genome's gene assignments is listed here.
Class: Cellular Processes > Transport and catabolism

Peroxisomes are dynamic organelles essential for fatty acid beta-oxidation and hydrogen peroxide detoxification. Biogenesis occurs via two co-existing pathways. In growth and division, pre-existing peroxisomes import PMPs post-translationally from the cytosol, mainly via the Pex19-Pex3 system (direct pathway). Matrix proteins are imported via PTS1 (receptor Pex5) or PTS2 (Pex7 with co-receptor). Receptors recycle via mono-ubiquitination and the AAA ATPases Pex1/Pex6. Peroxisome elongation and fission are driven by the Pex11 family proteins, Fis1, and Dnm1. In de novo biogenesis (when peroxisomes are absent), certain PMPs insert into the ER (via Sec61 or GET pathway), sort to pre-peroxisomal ER domains, and bud as pre-peroxisomal vesicles (ppVs). Distinct ppV populations fuse to form import-competent peroxisomes. The Pex30 family proteins help regulate ER shaping and ppV formation. Pex11 and Pex30 family proteins also mediate peroxisome-organelle membrane contact sites. The system is highly flexible, allowing rapid adaptation to metabolic needs.

Genes:
* JR316_0005349: Malate dehydrogenase, cytoplasmic [K00026; EC 1.1.1.37]
* JR316_0010860: Malate dehydrogenase, mitochondrial [K00026; EC 1.1.1.37]
* JR316_0013143: Isocitrate dehydrogenase [NADP], mitochondrial [K00031; EC 1.1.1.42]
* JR316_0003551: Glutathione reductase [K00383; EC 1.8.1.7]
* JR316_0003707: Kynurenine 3-monooxygenase [K00486; EC 1.14.13.9]
* JR316_0003024: Putative mitochondrial carnitine O-acetyltransferase [K00624; EC 2.3.1.7]
* JR316_0006127: Carnitine O-palmitoyltransferase 1, liver isoform [K00624; EC 2.3.1.7]
* JR316_0006800: Carnitine O-acetyltransferase, mitochondrial [K00624; EC 2.3.1.7]
* JR316_0001246: Golgi to ER traffic- protein [K01551; EC 7.3.2.7, 7.3.-.-]
* JR316_0001758: Malate synthase, glyoxysomal [K01638; EC 2.3.3.9]
* JR316_0003822: 2-methylcitrate synthase, mitochondrial [K01647; EC 2.3.3.1]
* JR316_0005942: Citrate synthase [K01647; EC 2.3.3.1]
* JR316_0006059: citrate (Si)-synthase [K01647; EC 2.3.3.1]
* JR316_0006214: mitochondrial Homoaconitase [K01705; EC 4.2.1.36]
* JR316_0002946: Long-chain-fatty-acid--CoA ligase 2 [K01897; EC 6.2.1.3]
* JR316_0003634: Long chain acyl-CoA synthetase 6, peroxisomal [K01897; EC 6.2.1.3]
* JR316_0010340: Long-chain-fatty-acid--CoA ligase 2 [K01897; EC 6.2.1.3]
* JR316_0010719: Long-chain-fatty-acid--CoA ligase 2 [K01897; EC 6.2.1.3]
* JR316_0010720: Long-chain-fatty-acid--CoA ligase 2 [K01897; EC 6.2.1.3]
* JR316_0003553: catalase A [K03781; EC 1.11.1.6]
* JR316_0009857: catalase A [K03781; EC 1.11.1.6]
* JR316_0011499: Peroxisomal catalase [K03781; EC 1.11.1.6]
* JR316_0008480: 3-ketoacyl-CoA thiolase, peroxisomal [K07513; EC 2.3.1.16]
* JR316_0008519: 3-ketoacyl-CoA thiolase, peroxisomal [K07513; EC 2.3.1.16]
* JR316_0011337: Peroxisomal 2,4-dienoyl-CoA reductase SPS19 [K13237; EC 1.3.1.124]
* JR316_0011564: 3,2-trans-enoyl-CoA isomerase [K13239; EC 5.3.3.8]
* JR316_0005077: Peroxisomal nicotinamide adenine dinucleotide carrier [K13354]
* JR316_0003721: Aspartate aminotransferase, cytoplasmic [K14454; EC 2.6.1.1]
* JR316_0000748: ATP-binding cassette sub-family D member 1 [K15628; EC 7.6.2.4]
* JR316_0008171: mitochondrial membrane protein [K17969]
* JR316_0009139: Glutathione S-transferase omega-like 2 [K29001; EC 1.8.5.1, 2.5.1.18]
